# RNA biosynthesis > RNA polymerase II-dependent transcription > transcription co-activation > MEDIATOR complex > head module > component MED19

Organism: Solanum lycopersicum
Source: MapMan bin assignment (PLAZA 5.0)

Genes assigned to this bin (6):
LOC101248459, LOC101252538, LOC101252781, LOC101264640, Solyc08g045750.1, Solyc09g020010.2

Identifier: 15.3.4.4.1.6
Parent bin: RNA biosynthesis > RNA polymerase II-dependent transcription > transcription co-activation > MEDIATOR complex > head module
